MapMan bin: Cytoskeleton organisation > microfilament network > actin polymerisation > SCAR/WAVE ARP2/3-activating complex > component SCAR
Species: Cardamine hirsuta
Database: MapMan bin assignment (PLAZA 5.0)
Identifier: 20.2.2.2.4
Parent bin: Cytoskeleton organisation > microfilament network > actin polymerisation > SCAR/WAVE ARP2/3-activating complex

Genes assigned to this bin (5):
CARHR028480 CARHR128240 CARHR212090 CARHR225460 CARHR133120
